A KEGG organism pathway
Organism: Parvibaculum lavamentivorans (Prokaryotes > Bacteria > Alphaproteobacteria > Parvibaculum)
Genes are placed on KEGG's reference pathway by orthology. The organism may not use every step.

Reaction sequence 1:
1) Palmitoyl-CoA => trans-Hexadec-2-enoyl-CoA. Palmitoyl-CoA + FAD <=> trans-Hexadec-2-enoyl-CoA + FADH2 (R01279, EC 1.3.8.7, 1.3.8.8, 1.3.99.-). Catalysed by acyl-CoA dehydrogenase: Plav_0392, Plav_0646, Plav_0925, Plav_1624, Plav_1699, Plav_2684; long-chain-acyl-CoA dehydrogenase: Plav_0463; acyl-CoA dehydrogenase: Plav_0174.
2) trans-Hexadec-2-enoyl-CoA <=> (S)-3-Hydroxyhexadecanoyl-CoA. (S)-3-Hydroxyhexadecanoyl-CoA <=> trans-Hexadec-2-enoyl-CoA + H2O (R04738, EC 4.2.1.17). Catalysed by enoyl-CoA hydratase: Plav_3661; 3-hydroxyacyl-CoA dehydrogenase / enoyl-CoA hydratase / 3-hydroxybutyryl-CoA epimerase: Plav_0465.
3) (S)-3-Hydroxyhexadecanoyl-CoA <=> 3-Oxopalmitoyl-CoA. (S)-3-Hydroxyhexadecanoyl-CoA + NAD+ <=> 3-Oxopalmitoyl-CoA + NADH + H+ (R04737, EC 1.1.1.35). Catalysed by 3-hydroxyacyl-CoA dehydrogenase / enoyl-CoA hydratase / 3-hydroxybutyryl-CoA epimerase: Plav_0465; 3-hydroxyacyl-CoA dehydrogenase: Plav_1949.
4) 3-Oxopalmitoyl-CoA <=> Tetradecanoyl-CoA + Acetyl-CoA. Tetradecanoyl-CoA + Acetyl-CoA <=> CoA + 3-Oxopalmitoyl-CoA (R03991, EC 2.3.1.16). Catalysed by acetyl-CoA acyltransferase: Plav_0494, Plav_1545.
5) Tetradecanoyl-CoA => trans-Tetradec-2-enoyl-CoA. Tetradecanoyl-CoA + FAD <=> trans-Tetradec-2-enoyl-CoA + FADH2 (R03990, EC 1.3.8.7, 1.3.8.8, 1.3.99.-). Catalysed by acyl-CoA dehydrogenase: Plav_0392, Plav_0646, Plav_0925, Plav_1624, Plav_1699, Plav_2684; long-chain-acyl-CoA dehydrogenase: Plav_0463; acyl-CoA dehydrogenase: Plav_0174.
6) trans-Tetradec-2-enoyl-CoA <=> (S)-3-Hydroxytetradecanoyl-CoA. (S)-3-Hydroxytetradecanoyl-CoA <=> trans-Tetradec-2-enoyl-CoA + H2O (R04740, EC 4.2.1.17). Catalysed by enoyl-CoA hydratase: Plav_3661; 3-hydroxyacyl-CoA dehydrogenase / enoyl-CoA hydratase / 3-hydroxybutyryl-CoA epimerase: Plav_0465.
7) (S)-3-Hydroxytetradecanoyl-CoA <=> 3-Oxotetradecanoyl-CoA. (S)-3-Hydroxytetradecanoyl-CoA + NAD+ <=> 3-Oxotetradecanoyl-CoA + NADH (R04739, EC 1.1.1.35). Catalysed by 3-hydroxyacyl-CoA dehydrogenase / enoyl-CoA hydratase / 3-hydroxybutyryl-CoA epimerase: Plav_0465; 3-hydroxyacyl-CoA dehydrogenase: Plav_1949.
8) 3-Oxotetradecanoyl-CoA <=> Lauroyl-CoA + Acetyl-CoA. Lauroyl-CoA + Acetyl-CoA <=> CoA + 3-Oxotetradecanoyl-CoA (R03858, EC 2.3.1.16). Catalysed by acetyl-CoA acyltransferase: Plav_0494, Plav_1545.
9) Lauroyl-CoA => 2-trans-Dodecenoyl-CoA. Lauroyl-CoA + FAD <=> 2-trans-Dodecenoyl-CoA + FADH2 (R03857, EC 1.3.8.7, 1.3.8.8, 1.3.99.-). Catalysed by acyl-CoA dehydrogenase: Plav_0392, Plav_0646, Plav_0925, Plav_1624, Plav_1699, Plav_2684; long-chain-acyl-CoA dehydrogenase: Plav_0463; acyl-CoA dehydrogenase: Plav_0174.
10) 2-trans-Dodecenoyl-CoA <=> (S)-3-Hydroxydodecanoyl-CoA. (S)-3-Hydroxydodecanoyl-CoA <=> 2-trans-Dodecenoyl-CoA + H2O (R04170, EC 4.2.1.17). Catalysed by enoyl-CoA hydratase: Plav_3661; 3-hydroxyacyl-CoA dehydrogenase / enoyl-CoA hydratase / 3-hydroxybutyryl-CoA epimerase: Plav_0465.
11) (S)-3-Hydroxydodecanoyl-CoA <=> 3-Oxododecanoyl-CoA. (S)-3-Hydroxydodecanoyl-CoA + NAD+ <=> 3-Oxododecanoyl-CoA + NADH + H+ (R04741, EC 1.1.1.35). Catalysed by 3-hydroxyacyl-CoA dehydrogenase / enoyl-CoA hydratase / 3-hydroxybutyryl-CoA epimerase: Plav_0465; 3-hydroxyacyl-CoA dehydrogenase: Plav_1949.
12) 3-Oxododecanoyl-CoA <=> Decanoyl-CoA + Acetyl-CoA. Decanoyl-CoA + Acetyl-CoA <=> CoA + 3-Oxododecanoyl-CoA (R04742, EC 2.3.1.16). Catalysed by acetyl-CoA acyltransferase: Plav_0494, Plav_1545.
13) Decanoyl-CoA => trans-Dec-2-enoyl-CoA. Decanoyl-CoA + FAD <=> trans-Dec-2-enoyl-CoA + FADH2 (R04754, EC 1.3.8.7, 1.3.8.8, 1.3.99.-). Catalysed by acyl-CoA dehydrogenase: Plav_0392, Plav_0646, Plav_0925, Plav_1624, Plav_1699, Plav_2684; long-chain-acyl-CoA dehydrogenase: Plav_0463; acyl-CoA dehydrogenase: Plav_0174.
14) trans-Dec-2-enoyl-CoA <=> (S)-Hydroxydecanoyl-CoA. (S)-Hydroxydecanoyl-CoA <=> trans-Dec-2-enoyl-CoA + H2O (R04744, EC 4.2.1.17). Catalysed by enoyl-CoA hydratase: Plav_3661; 3-hydroxyacyl-CoA dehydrogenase / enoyl-CoA hydratase / 3-hydroxybutyryl-CoA epimerase: Plav_0465.
15) (S)-Hydroxydecanoyl-CoA <=> 3-Oxodecanoyl-CoA. (S)-Hydroxydecanoyl-CoA + NAD+ <=> 3-Oxodecanoyl-CoA + NADH + H+ (R04743, EC 1.1.1.35). Catalysed by 3-hydroxyacyl-CoA dehydrogenase: Plav_1949.
16) 3-Oxodecanoyl-CoA <=> Octanoyl-CoA + Acetyl-CoA. Octanoyl-CoA + Acetyl-CoA <=> CoA + 3-Oxodecanoyl-CoA (R03778, EC 2.3.1.16). Catalysed by acetyl-CoA acyltransferase: Plav_0494, Plav_1545.
17) Octanoyl-CoA => trans-Oct-2-enoyl-CoA. Octanoyl-CoA + FAD <=> trans-Oct-2-enoyl-CoA + FADH2 (R03777, EC 1.3.8.7, 1.3.8.8, 1.3.99.-). Catalysed by acyl-CoA dehydrogenase: Plav_0392, Plav_0646, Plav_0925, Plav_1624, Plav_1699, Plav_2684; long-chain-acyl-CoA dehydrogenase: Plav_0463; acyl-CoA dehydrogenase: Plav_0174.
18) trans-Oct-2-enoyl-CoA <=> (S)-3-Hydroxyoctanoyl-CoA. (S)-3-Hydroxyoctanoyl-CoA <=> trans-Oct-2-enoyl-CoA + H2O (R04746, EC 4.2.1.17). Catalysed by enoyl-CoA hydratase: Plav_3661; 3-hydroxyacyl-CoA dehydrogenase / enoyl-CoA hydratase / 3-hydroxybutyryl-CoA epimerase: Plav_0465.
19) (S)-3-Hydroxyoctanoyl-CoA <=> 3-Oxooctanoyl-CoA. (S)-3-Hydroxyoctanoyl-CoA + NAD+ <=> 3-Oxooctanoyl-CoA + NADH + H+ (R04745, EC 1.1.1.35). Catalysed by 3-hydroxyacyl-CoA dehydrogenase / enoyl-CoA hydratase / 3-hydroxybutyryl-CoA epimerase: Plav_0465; 3-hydroxyacyl-CoA dehydrogenase: Plav_1949.
20) 3-Oxooctanoyl-CoA <=> Hexanoyl-CoA + Acetyl-CoA. Hexanoyl-CoA + Acetyl-CoA <=> CoA + 3-Oxooctanoyl-CoA (R04747, EC 2.3.1.16). Catalysed by acetyl-CoA acyltransferase: Plav_0494, Plav_1545.
21) Hexanoyl-CoA => trans-Hex-2-enoyl-CoA. Hexanoyl-CoA + FAD <=> trans-Hex-2-enoyl-CoA + FADH2 (R04751, EC 1.3.8.7, 1.3.8.8, 1.3.99.-). Catalysed by acyl-CoA dehydrogenase: Plav_0392, Plav_0646, Plav_0925, Plav_1624, Plav_1699, Plav_2684; long-chain-acyl-CoA dehydrogenase: Plav_0463; acyl-CoA dehydrogenase: Plav_0174.
22) trans-Hex-2-enoyl-CoA <=> (S)-Hydroxyhexanoyl-CoA. (S)-Hydroxyhexanoyl-CoA <=> trans-Hex-2-enoyl-CoA + H2O (R04749, EC 4.2.1.17). Catalysed by enoyl-CoA hydratase: Plav_3661; 3-hydroxyacyl-CoA dehydrogenase / enoyl-CoA hydratase / 3-hydroxybutyryl-CoA epimerase: Plav_0465.
23) (S)-Hydroxyhexanoyl-CoA <=> 3-Oxohexanoyl-CoA. (S)-Hydroxyhexanoyl-CoA + NAD+ <=> 3-Oxohexanoyl-CoA + NADH + H+ (R04748, EC 1.1.1.35). Catalysed by 3-hydroxyacyl-CoA dehydrogenase / enoyl-CoA hydratase / 3-hydroxybutyryl-CoA epimerase: Plav_0465; 3-hydroxyacyl-CoA dehydrogenase: Plav_1949.
24) 3-Oxohexanoyl-CoA <=> Butanoyl-CoA + Acetyl-CoA. Acetyl-CoA + Butanoyl-CoA <=> CoA + 3-Oxohexanoyl-CoA (R01177, EC 2.3.1.16, 2.3.1.9). Catalysed by acetyl-CoA C-acetyltransferase: Plav_0090, Plav_0359, Plav_0464, Plav_1573, Plav_1757, Plav_2783, Plav_3070, Plav_3240; acetyl-CoA acyltransferase: Plav_0494, Plav_1545.
25) Butanoyl-CoA => Crotonoyl-CoA. Butanoyl-CoA + FAD <=> FADH2 + Crotonoyl-CoA (R01175, EC 1.3.8.7, 1.3.99.-). Catalysed by acyl-CoA dehydrogenase: Plav_0392, Plav_0646, Plav_0925, Plav_1624, Plav_1699, Plav_2684; acyl-CoA dehydrogenase: Plav_0174.
26) Crotonoyl-CoA <=> (S)-3-Hydroxybutanoyl-CoA. (S)-3-Hydroxybutanoyl-CoA <=> Crotonoyl-CoA + H2O (R03026, EC 4.2.1.17). Catalysed by enoyl-CoA hydratase: Plav_3661; 3-hydroxyacyl-CoA dehydrogenase / enoyl-CoA hydratase / 3-hydroxybutyryl-CoA epimerase: Plav_0465.
27) (S)-3-Hydroxybutanoyl-CoA <=> Acetoacetyl-CoA. (S)-3-Hydroxybutanoyl-CoA + NAD+ <=> Acetoacetyl-CoA + NADH + H+ (R01975, EC 1.1.1.35). Catalysed by 3-hydroxyacyl-CoA dehydrogenase / enoyl-CoA hydratase / 3-hydroxybutyryl-CoA epimerase: Plav_0465; 3-hydroxyacyl-CoA dehydrogenase: Plav_1949.
28) Acetoacetyl-CoA <=> Acetyl-CoA. 2 Acetyl-CoA <=> CoA + Acetoacetyl-CoA (R00238, EC 2.3.1.16, 2.3.1.9). Catalysed by acetyl-CoA C-acetyltransferase: Plav_0090, Plav_0359, Plav_0464, Plav_1573, Plav_1757, Plav_2783, Plav_3070, Plav_3240; acetyl-CoA acyltransferase: Plav_0494, Plav_1545.

Further reactions:
  Hexadecanoic acid <=> Palmitoyl-CoA. ATP + Hexadecanoic acid + CoA <=> AMP + Palmitoyl-CoA + Diphosphate (R01280, EC 6.2.1.3). Catalysed by long-chain-fatty-acid---CoA ligase: Plav_0570, Plav_0804.
  (S)-3-Hydroxybutanoyl-CoA <=> (R)-3-Hydroxybutanoyl-CoA (R03276, EC 5.1.2.3). Catalysed by 3-hydroxyacyl-CoA dehydrogenase / enoyl-CoA hydratase / 3-hydroxybutyryl-CoA epimerase: Plav_0465.
  Glutaryl-CoA => Crotonoyl-CoA. Glutaryl-CoA + FAD <=> FADH2 + Crotonoyl-CoA + CO2 (R02487, EC 1.3.8.6). Catalysed by glutaryl-CoA dehydrogenase: Plav_0821.
  Primary alcohol <=> Aldehyde. Primary alcohol + NAD+ <=> Aldehyde + NADH + H+ (R00623, EC 1.1.1.1). Catalysed by S-(hydroxymethyl)glutathione dehydrogenase / alcohol dehydrogenase: Plav_2451, Plav_3009; alcohol dehydrogenase, propanol-preferring: Plav_0046, Plav_3345.
  Aldehyde <=> Fatty acid. Aldehyde + NAD+ + H2O <=> Fatty acid + NADH + H+ (R00631, EC 1.2.1.3). Catalysed by aldehyde dehydrogenase (NAD+): Plav_0166, Plav_1859.
  Oxidized rubredoxin => Reduced rubredoxin. 2 Reduced rubredoxin + NAD+ + H+ <=> 2 Oxidized rubredoxin + NADH (R02000, EC 1.18.1.3). Catalysed by 3-phenylpropionate/trans-cinnamate dioxygenase ferredoxin reductase component: Plav_0127.

Name of this pathway: Fatty acid degradation - Parvibaculum lavamentivorans
KEGG pathway pla00071
Class: Metabolism > Lipid metabolism

Modules complete in this genome:
  beta-Oxidation, acyl-CoA synthesis (M00086)
  beta-Oxidation (M00087)
